One subsystem of EMBL GEMs Auraticoccus monumenti MON 2 2, a genome-scale metabolic model of Auraticoccus monumenti MON 2 2: 5 reactions and 7 genes.
The model file names no subsystems; reactions are grouped by the subsystem or pathway that their identifiers have in BiGG, VMH, KEGG or MetaCyc, so a group may be only a fragment of its pathway.

1. L-alanine dehydrogenase, EC 1.4.1.1
   L-Alanine + H2O + NAD+ -> H+ + NADH + Ammonium + Pyruvate  (cytosol)
   Genes: WP_090594862.1

2. Phenylacetate-CoA ligase (hydroxyphenylacetate), EC 6.2.1.-
   ATP + CoA + 4-Hydroxyphenylacetate -> AMP + Diphosphate + 4 Hydroxyphenylacetyl CoA C29H42N7O18P3S  (cytosol)
   Genes: WP_090591652.1

3. Pyridoxal-5-phosphate synthase
   Glyceraldehyde 3-phosphate + L-Glutamine + Alpha-D-Ribose 5-phosphate -> L-Glutamate + H+ + 3 H2O + Phosphate + Pyridoxal 5'-phosphate  (cytosol)
   Genes: WP_090589715.1 and WP_090589717.1

4. Ornithine transacetylase, EC 2.3.1.35
   N2-Acetyl-L-ornithine + L-Glutamate <-> N-Acetyl-L-glutamate + Ornithine  (cytosol)
   Genes: WP_090592485.1 or WP_090595171.1

5. PUTA3, EC 1.2.1.88
   L-Glutamate 5-semialdehyde + H2O + NAD+ -> L-Glutamate + 2 H+ + NADH  (cytosol)
   Genes: WP_090595202.1

Genes: WP_090594862.1, WP_090592485.1, WP_090595171.1, WP_090591652.1, WP_090589715.1, WP_090589717.1, WP_090595202.1

Subsystem: Amino Acid Metabolism